A KEGG organism pathway
Organism: Pseudonaja textilis (eastern brown snake) (Eukaryotes > Animals > Reptiles > Squamata)
Derived from the reference map by orthology, which does not show that the pathway is active here.

Reaction sequence 1 (genes listed for only part of it)
(1) L-Histidine => Urocanate. L-Histidine <=> Urocanate + Ammonia (R01168, EC 4.3.1.3). Catalysed by histidine ammonia-lyase: HAL (113434905).
(2) Urocanate => 4-Imidazolone-5-propanoate. 4-Imidazolone-5-propanoate <=> Urocanate + H2O (R02914, EC 4.2.1.49). Catalysed by urocanate hydratase: UROC1 (113451746).
(3) 4-Imidazolone-5-propanoate => N-Formimino-L-glutamate. 4-Imidazolone-5-propanoate + H2O <=> N-Formimino-L-glutamate (R02288, EC 3.5.2.7). Catalysed by imidazolonepropionase: AMDHD1 (113434915).
(4) N-Formimino-L-glutamate => N-Formyl-L-glutamate. Reaction R02286. No gene is listed for this step.
(5) N-Formyl-L-glutamate => L-Glutamate. Reaction R00525. No gene is listed for this step.
Alternative to steps 4-5: N-Formimino-L-glutamate <=> L-Glutamate. 5-Formiminotetrahydrofolate + L-Glutamate <=> Tetrahydrofolate + N-Formimino-L-glutamate (R02287, EC 2.1.2.5). Catalysed by glutamate formiminotransferase / formiminotetrahydrofolate cyclodeaminase: FTCD (113441032).

Further reactions
N(pi)-Methyl-L-histidine => beta-Alanyl-N(pi)-methyl-L-histidine. ATP + N(pi)-Methyl-L-histidine + beta-Alanine <=> ADP + Orthophosphate + beta-Alanyl-N(pi)-methyl-L-histidine (R03286, EC 6.3.2.11). Catalysed by carnosine synthase: CARNS1 (113441114).
beta-Alanyl-N(pi)-methyl-L-histidine => N(pi)-Methyl-L-histidine. beta-Alanyl-N(pi)-methyl-L-histidine + H2O <=> beta-Alanine + N(pi)-Methyl-L-histidine (R03288, EC 3.4.13.20). Catalysed by beta-Ala-His dipeptidase: CNDP1 (113435551).
Imidazole-4-acetaldehyde => Imidazole-4-acetate. Imidazole-4-acetaldehyde + NAD+ + H2O <=> Imidazole-4-acetate + NADH + H+ (R04065, EC 1.2.1.3). Catalysed by aldehyde dehydrogenase (NAD+): ALDH16A1 (113443752), ALDH2 (113448707), ALDH3A2 (113453339); aldehyde dehydrogenase family 9 member A1: ALDH9A1 (113448144); aldehyde dehydrogenase family 7 member A1: ALDH7A1 (113449468).
N-Formyl-L-aspartate => L-Aspartate. N-Formyl-L-aspartate + H2O <=> Formate + L-Aspartate (R00526, EC 3.5.1.15). Catalysed by aspartoacylase: ASPA (113442525).
L-Histidine => Carnosine. ATP + L-Histidine + beta-Alanine <=> ADP + Orthophosphate + Carnosine (R01164, EC 6.3.2.11). Catalysed by carnosine synthase: CARNS1.
Carnosine => L-Histidine. Carnosine + H2O <=> beta-Alanine + L-Histidine (R01166, EC 3.4.13.18, 3.4.13.20). Catalysed by beta-Ala-His dipeptidase: CNDP1; cytosolic nonspecific dipeptidase: CNDP2 (113435550).
L-Histidine => Histamine. L-Histidine <=> Histamine + CO2 (R01167, EC 4.1.1.22). Catalysed by histidine decarboxylase: HDC (113442240).
Histamine => N-Methylhistamine. S-Adenosyl-L-methionine + Histamine <=> S-Adenosyl-L-homocysteine + N-Methylhistamine (R02155, EC 2.1.1.8). Catalysed by histamine N-methyltransferase: HNMT (113449716).
Methylimidazole acetaldehyde => Methylimidazoleacetic acid. Methylimidazole acetaldehyde + NAD+ + H2O <=> Methylimidazoleacetic acid + NADH + H+ (R04996, EC 1.2.1.5). Catalysed by aldehyde dehydrogenase (NAD(P)+): 113441089, 113441135.
Carnosine => beta-Alanyl-N(pi)-methyl-L-histidine. S-Adenosyl-L-methionine + Carnosine <=> S-Adenosyl-L-homocysteine + beta-Alanyl-N(pi)-methyl-L-histidine (R02144, EC 2.1.1.22). Catalysed by carnosine N-methyltransferase: CARNMT1 (113438448).

The pathway described above: Histidine metabolism - Pseudonaja textilis (eastern brown snake)
KEGG pathway ptex00340
Class: Metabolism > Amino acid metabolism

Modules complete in this genome
Histidine degradation, histidine => N-formiminoglutamate => glutamate (M00045)
